One subsystem of Minicystis-rosea (paromita98/RECONSTRUCTION-OF-GENOME-SCALE-METABOLIC-MODEL), a genome-scale metabolic model of Minicystis rosea: 3 reactions and 5 genes.

reaction | equation | compartment | EC | gene rule | PMID
malonyl-CoA carboxy-lyase (acetyl-CoA-forming) | H+ + Malonyl-CoA -> CO2 + Acetyl-CoA | cytosol | 4.1.1.9 | NZ_CP016211_1_3178756_3177104 or NZ_CP016211_1_8035428_8036978 | -
Methylmalonyl-CoA carboxy-lyase | Methylmalonyl-CoA -> CO2 + Propionyl-CoA | cytosol | 4.1.1.9 | NZ_CP016211_1_3178756_3177104 or NZ_CP016211_1_8035428_8036978 | -
methylmalonyl-CoA carboxy-lyase | H+ + L-methylmalonyl-CoA -> CO2 + Propionyl-CoA | cytosol | 4.1.1.9 | NZ_CP016211_1_14590017_14588503 or NZ_CP016211_1_15134887_15133580 or NZ_CP016211_1_9509500_9507977 | -

Genes: NZ_CP016211_1_3178756_3177104, NZ_CP016211_1_8035428_8036978, NZ_CP016211_1_14590017_14588503, NZ_CP016211_1_15134887_15133580, NZ_CP016211_1_9509500_9507977

Subsystem: tetracenomycin C biosynthesis